Organism: Wenjunlia vitaminophila. Proteins placed by automatic annotation (unreviewed entries).

Member: phenylacetate--CoA ligase (EC 6.2.1.30). Genes: AQ490_07880 (A0A0T6LMR0)
  2-phenylacetate + ATP + CoA = phenylacetyl-CoA + AMP + diphosphate [RHEA:20956]

Pathway: phenylacetate degradation (aromatic compound metabolism) in Wenjunlia vitaminophila.
